A KEGG organism pathway
Organism: Burkholderia aenigmatica (Prokaryotes > Bacteria > Betaproteobacteria > Burkholderia)
Derived from the reference map by orthology, which does not show that the pathway is active here.

Reaction sequence 1:
1) Hydroxyproline <=> cis-4-Hydroxy-D-proline (R03296, EC 5.1.1.8). Catalysed by 4-hydroxyproline epimerase: L3V59_19335.
2) cis-4-Hydroxy-D-proline => 1-Pyrroline-4-hydroxy-2-carboxylate. cis-4-Hydroxy-D-proline + Acceptor <=> 1-Pyrroline-4-hydroxy-2-carboxylate + Reduced acceptor (R11428, EC 1.5.99.-). Catalysed by D-hydroxyproline dehydrogenase subunit beta: L3V59_19340; D-hydroxyproline dehydrogenase subunit alpha: L3V59_19350; D-hydroxyproline dehydrogenase subunit gamma: L3V59_19345.
3) 1-Pyrroline-4-hydroxy-2-carboxylate => 2,5-Dioxopentanoate. 1-Pyrroline-4-hydroxy-2-carboxylate + H2O <=> 2,5-Dioxopentanoate + Ammonia (R02280, EC 3.5.4.22). Catalysed by 1-pyrroline-4-hydroxy-2-carboxylate deaminase: L3V59_19330.
4) 2,5-Dioxopentanoate => 2-Oxoglutarate. 2,5-Dioxopentanoate + NADP+ + H2O <=> 2-Oxoglutarate + NADPH + H+ (R00264, EC 1.2.1.26). Catalysed by 2,5-dioxopentanoate dehydrogenase: L3V59_19320, L3V59_22120, L3V59_27575.

Reaction sequence 2 (genes listed for only part of it):
1) D-Arginine => 5-Guanidino-2-oxopentanoate. Reaction R11018. No gene is listed for this step.
2) 5-Guanidino-2-oxopentanoate => L-Arginine. 5-Guanidino-2-oxopentanoate + NADH + H+ + Ammonia <=> L-Arginine + NAD+ + H2O (R11031, EC 1.4.1.25). Catalysed by L-arginine dehydrogenase: L3V59_04145. Alternatively: 5-Guanidino-2-oxopentanoate + NADPH + H+ + Ammonia <=> L-Arginine + NADP+ + H2O (R11032, EC 1.4.1.25). Catalysed by L-arginine dehydrogenase: L3V59_04145.

Further reactions:
* D-Ornithine <=> 5-Amino-2-oxopentanoic acid. D-Ornithine + 2-Oxo acid <=> 5-Amino-2-oxopentanoic acid + D-Amino acid (R02459, EC 2.6.1.21). Catalysed by D-alanine transaminase: L3V59_16595.
* D-Arginine <=> 5-Guanidino-2-oxopentanoate. D-Arginine + 2-Oxo acid <=> 5-Guanidino-2-oxopentanoate + D-Amino acid (R02924, EC 2.6.1.21). Catalysed by D-alanine transaminase: L3V59_16595.
* L-Arginine <=> D-Arginine (R00567, EC 5.1.1.10). Catalysed by amino-acid racemase: L3V59_12260.
* L-Alanine <=> D-Alanine (R00401, EC 5.1.1.1). Catalysed by alanine racemase: alr (L3V59_11630), alr (L3V59_19005).
* D-Alanine <=> Pyruvate. D-Alanine + 2-Oxoglutarate <=> Pyruvate + D-Glutamate (R01148, EC 2.6.1.21). Catalysed by D-alanine transaminase: L3V59_16595.
* D-Alanine => D-Alanyl-D-alanine. ATP + 2 D-Alanine <=> ADP + Orthophosphate + D-Alanyl-D-alanine (R01150, EC 6.3.2.4). Catalysed by D-alanine-D-alanine ligase: L3V59_36430, L3V59_02615.
* D-Alanine <=> Pyruvate. D-Amino acid + Pyruvate <=> 2-Oxo acid + D-Alanine (R01344, EC 2.6.1.21). Catalysed by D-alanine transaminase: L3V59_16595.
* L-Glutamine <=> D-Glutamine (R00579, EC 5.1.1.10). Catalysed by amino-acid racemase: L3V59_12260.
* D-Glutamine => D-Glutamate. D-Glutamine + H2O <=> D-Glutamate + Ammonia (R01579, EC 3.5.1.2). Catalysed by glutaminase: L3V59_25135.
* D-Glutamate => UDP-N-acetylmuramoyl-L-alanyl-D-glutamate. ATP + UDP-N-acetylmuramoyl-L-alanine + D-Glutamate <=> ADP + Orthophosphate + UDP-N-acetylmuramoyl-L-alanyl-D-glutamate (R02783, EC 6.3.2.9). Catalysed by UDP-N-acetylmuramoylalanine--D-glutamate ligase: murD (L3V59_02595).
* N-Acetyl-D-glutamate <=> N-Acetyl-L-glutamate (R13097, EC 5.1.1.25). Catalysed by L-Ala-D/L-Glu epimerase / N-acetyl-D-glutamate racemase: L3V59_06600.
* L-Glutamate <=> D-Glutamate (R00260, EC 5.1.1.3). Catalysed by glutamate racemase: murI (L3V59_12630).
* L-Serine <=> D-Serine (R00589, EC 5.1.1.10). Catalysed by amino-acid racemase: L3V59_12260.
* D-Serine <=> Pyruvate. D-Serine <=> Pyruvate + Ammonia (R00221, EC 4.3.1.18). Catalysed by D-serine dehydratase: L3V59_15725, L3V59_22095.
* L-Ornithine <=> D-Ornithine (R00672, EC 5.1.1.10). Catalysed by amino-acid racemase: L3V59_12260.
* D-Phenylalanine => Phenylpyruvate. D-Phenylalanine + H2O + Quinone <=> Phenylpyruvate + Ammonia + Hydroquinone (R01374, EC 1.4.5.1). Catalysed by D-amino-acid dehydrogenase: L3V59_05290.
* D-Phenylalanine <=> Phenylpyruvate. D-Phenylalanine + 2-Oxoglutarate <=> Phenylpyruvate + D-Glutamate (R01582, EC 2.6.1.21). Catalysed by D-alanine transaminase: L3V59_16595.
* L-Cysteine <=> D-Cysteine (R00903, EC 5.1.1.10). Catalysed by amino-acid racemase: L3V59_12260.
* L-Proline <=> D-Proline (R01255, EC 5.1.1.4). Catalysed by proline racemase: L3V59_20635.
* LL-2,6-Diaminoheptanedioate <=> meso-2,6-Diaminoheptanedioate (R02735, EC 5.1.1.7). Catalysed by diaminopimelate epimerase: dapF (L3V59_17545), dapF (L3V59_28755).
* meso-2,6-Diaminoheptanedioate => L-Lysine. meso-2,6-Diaminoheptanedioate <=> L-Lysine + CO2 (R00451, EC 4.1.1.20). Catalysed by diaminopimelate decarboxylase: lysA (L3V59_24730).
* L-Lysine <=> D-Lysine (R00460, EC 5.1.1.10). Catalysed by amino-acid racemase: L3V59_12260.
* D-Lysine => 6-Amino-2-oxohexanoate. D-Lysine + 2-Oxo acid <=> 6-Amino-2-oxohexanoate + D-Amino acid (R02851, EC 2.6.1.21). Catalysed by D-alanine transaminase: L3V59_16595.

The pathway described above: D-Amino acid metabolism - Burkholderia aenigmatica
KEGG pathway baen00470
Class: Metabolism > Metabolism of other amino acids

Modules complete in this genome:
* Hydroxyproline degradation, trans-4-hydroxy-L-proline => 2-oxoglutarate (M00948)
